L-arginine biosynthesis in Velocimicrobium porci

Class: Amino-acid biosynthesis. Proteins placed by automatic annotation (unreviewed entries).

Sub-pathway: L-arginine from L-ornithine and carbamoyl phosphate
Step 2 of 3: argininosuccinate synthase (EC 6.3.4.5). Genes: argG (FYJ58_11380, A0A6L5Y194)
  L-citrulline + L-aspartate + ATP = 2-(N(omega)-L-arginino)succinate + AMP + diphosphate + H(+) [RHEA:10932]
Step 3 of 3: argininosuccinate lyase (EC 4.3.2.1). Genes: argH (FYJ58_06265, A0A6L5XYF5)
  2-(N(omega)-L-arginino)succinate = fumarate + L-arginine [RHEA:24020]

Sub-pathway: N(2)-acetyl-L-ornithine from L-glutamate
Step 1 of 4: amino-acid N-acetyltransferase (EC 2.3.1.1); glutamate N-acetyltransferase (EC 2.3.1.35). Genes: argJ (FYJ58_11370, A0A6L5Y0S6)
  L-glutamate + acetyl-CoA = N-acetyl-L-glutamate + CoA + H(+) [RHEA:24292]
  N(2)-acetyl-L-ornithine + L-glutamate = N-acetyl-L-glutamate + L-ornithine [RHEA:15349]
Step 2 of 4: acetylglutamate kinase (EC 2.7.2.8). Genes: argB (FYJ58_11365, A0A6L5Y281)
  N-acetyl-L-glutamate + ATP = N-acetyl-L-glutamyl 5-phosphate + ADP [RHEA:14629]
Step 3 of 4: N-acetyl-gamma-glutamyl-phosphate reductase (EC 1.2.1.38). Genes: argC (FYJ58_11375, A0A6L5Y024)
  N-acetyl-L-glutamate 5-semialdehyde + phosphate + NADP(+) = N-acetyl-L-glutamyl 5-phosphate + NADPH + H(+) [RHEA:21588]
Step 4 of 4: acetylornithine transaminase (EC 2.6.1.11). Genes: argD (FYJ58_11360, A0A6L5Y0V5)
  N(2)-acetyl-L-ornithine + 2-oxoglutarate = N-acetyl-L-glutamate 5-semialdehyde + L-glutamate [RHEA:18049]

Not placed at a step:
Other members. Genes: argR (FYJ58_03065, A0A6L5XWY0)
